Siroheme biosynthesis in Hortaea werneckii EXF-2000

Class: Porphyrin-containing compound metabolism. Proteins placed by automatic annotation (unreviewed entries).

Sub-pathway: sirohydrochlorin from precorrin-2
Step 1 of 1: precorrin-2 dehydrogenase (EC 1.3.1.76). Genes: BTJ68_07353 (A0A1Z5T7M1), BTJ68_00007 (A0A1Z5TUU6)
  precorrin-2 + NAD(+) = sirohydrochlorin + NADH + 2 H(+) [RHEA:15613]
